Organism: Bradyrhizobium australiense. Proteins placed by automatic annotation (unreviewed entries).

Sub-pathway: formate from formaldehyde (glutathione route)
Step 1 of 3: S-(hydroxymethyl)glutathione synthase (EC 4.4.1.22). Genes: gfa (HCN58_06360, A0A7Y4LUE3)
  S-(hydroxymethyl)glutathione = glutathione + formaldehyde [RHEA:22488]

Pathway: formaldehyde degradation (one-carbon metabolism) in Bradyrhizobium australiense.
